Pathway: Peptidoglycan biosynthesis - Maricurvus nonylphenolicus
KEGG pathway mny00550
Organism: Maricurvus nonylphenolicus (Prokaryotes > Bacteria > other Gammaproteobacteria > Maricurvus)
The steps and any description are KEGG's general ones. This genome's genes are matched to them by orthology.
Only part of this genome's gene assignments is listed here.
Class: Metabolism > Glycan biosynthesis and metabolism

Reactions:
  UDP-N-acetyl-alpha-D-glucosamine => UDP-N-acetyl-3-(1-carboxyvinyl)-D-glucosamine. Phosphoenolpyruvate + UDP-N-acetyl-alpha-D-glucosamine <=> UDP-N-acetyl-3-(1-carboxyvinyl)-D-glucosamine + Orthophosphate (R00660, EC 2.5.1.7). Catalysed by UDP-N-acetylglucosamine 1-carboxyvinyltransferase: murA (R50073_35970).
  UDP-N-acetyl-3-(1-carboxyvinyl)-D-glucosamine => UDP-N-acetylmuramate. UDP-N-acetylmuramate + NAD+ <=> UDP-N-acetyl-3-(1-carboxyvinyl)-D-glucosamine + NADH + H+ (R03191, EC 1.3.1.98). Catalysed by UDP-N-acetylmuramate dehydrogenase: murB (R50073_25250).
  UDP-N-acetylmuramate => UDP-N-acetylmuramoyl-L-alanine. ATP + UDP-N-acetylmuramate + L-Alanine <=> ADP + Orthophosphate + UDP-N-acetylmuramoyl-L-alanine (R03193, EC 6.3.2.8). Catalysed by UDP-N-acetylmuramate--alanine ligase: murC (R50073_34950).
  UDP-N-acetylmuramoyl-L-alanine => UDP-N-acetylmuramoyl-L-alanyl-D-glutamate. ATP + UDP-N-acetylmuramoyl-L-alanine + D-Glutamate <=> ADP + Orthophosphate + UDP-N-acetylmuramoyl-L-alanyl-D-glutamate (R02783, EC 6.3.2.9). Catalysed by UDP-N-acetylmuramoylalanine--D-glutamate ligase: murD (R50073_34980).
  UDPMurNAc(oyl-L-Ala-D-gamma-Glu-L-Lys-D-Ala-D-Ala) + di-trans,poly-cis-Undecaprenyl phosphate => MurAc(oyl-L-Ala-D-gamma-Glu-L-Lys-D-Ala-D-Ala)-diphospho-undecaprenol. UDPMurNAc(oyl-L-Ala-D-gamma-Glu-L-Lys-D-Ala-D-Ala) + di-trans,poly-cis-Undecaprenyl phosphate <=> UMP + MurAc(oyl-L-Ala-D-gamma-Glu-L-Lys-D-Ala-D-Ala)-diphospho-undecaprenol (R05629, EC 2.7.8.13). Catalysed by phospho-N-acetylmuramoyl-pentapeptide-transferase: mraY (R50073_34990).
  MurAc(oyl-L-Ala-D-gamma-Glu-L-Lys-D-Ala-D-Ala)-diphospho-undecaprenol => Undecaprenyl-diphospho-N-acetylmuramoyl-(N-acetylglucosamine)-L-alanyl-gamma-D-glutamyl-L-lysyl-D-alanyl-D-alanine. MurAc(oyl-L-Ala-D-gamma-Glu-L-Lys-D-Ala-D-Ala)-diphospho-undecaprenol + UDP-N-acetyl-alpha-D-glucosamine <=> Undecaprenyl-diphospho-N-acetylmuramoyl-(N-acetylglucosamine)-L-alanyl-gamma-D-glutamyl-L-lysyl-D-alanyl-D-alanine + UDP (R05662, EC 2.4.1.227). Catalysed by UDP-N-acetylglucosamine--N-acetylmuramyl-(pentapeptide) pyrophosphoryl-undecaprenol N-acetylglucosamine transferase: murG (R50073_34960).
  UDP-N-acetylmuramoyl-L-alanyl-D-glutamyl-6-carboxy-L-lysyl-D-alanyl-D-alanine + di-trans,poly-cis-Undecaprenyl phosphate => Undecaprenyl-diphospho-N-acetylmuramoyl-L-alanyl-D-glutamyl-meso-2,6-diaminopimeloyl-D-alanyl-D-alanine. UDP-N-acetylmuramoyl-L-alanyl-D-glutamyl-6-carboxy-L-lysyl-D-alanyl-D-alanine + di-trans,poly-cis-Undecaprenyl phosphate <=> UMP + Undecaprenyl-diphospho-N-acetylmuramoyl-L-alanyl-D-glutamyl-meso-2,6-diaminopimeloyl-D-alanyl-D-alanine (R05630, EC 2.7.8.13). Catalysed by phospho-N-acetylmuramoyl-pentapeptide-transferase: mraY.
  Undecaprenyl-diphospho-N-acetylmuramoyl-L-alanyl-D-glutamyl-meso-2,6-diaminopimeloyl-D-alanyl-D-alanine => Undecaprenyl-diphospho-N-acetylmuramoyl-(N-acetylglucosamine)-L-alanyl-D-glutamyl-meso-2,6-diaminopimeloyl-D-alanyl-D-alanine. Undecaprenyl-diphospho-N-acetylmuramoyl-L-alanyl-D-glutamyl-meso-2,6-diaminopimeloyl-D-alanyl-D-alanine + UDP-N-acetyl-alpha-D-glucosamine <=> Undecaprenyl-diphospho-N-acetylmuramoyl-(N-acetylglucosamine)-L-alanyl-D-glutamyl-meso-2,6-diaminopimeloyl-D-alanyl-D-alanine + UDP (R05032, EC 2.4.1.227). Catalysed by UDP-N-acetylglucosamine--N-acetylmuramyl-(pentapeptide) pyrophosphoryl-undecaprenol N-acetylglucosamine transferase: murG.
  UDP-N-acetyl-3-(1-carboxyvinyl)-D-glucosamine => UDP-N-acetylmuramate. UDP-N-acetylmuramate + NADP+ <=> UDP-N-acetyl-3-(1-carboxyvinyl)-D-glucosamine + NADPH + H+ (R03192, EC 1.3.1.98). Catalysed by UDP-N-acetylmuramate dehydrogenase: murB.
  trans,trans-Farnesyl diphosphate => di-trans,poly-cis-Undecaprenyl diphosphate. trans,trans-Farnesyl diphosphate + 8 Isopentenyl diphosphate <=> di-trans,poly-cis-Undecaprenyl diphosphate + 8 Diphosphate (R06447, EC 2.5.1.31). Catalysed by undecaprenyl diphosphate synthase: uppS (R50073_14660).
  di-trans,poly-cis-Undecaprenyl diphosphate => di-trans,poly-cis-Undecaprenyl phosphate. di-trans,poly-cis-Undecaprenyl diphosphate + H2O <=> di-trans,poly-cis-Undecaprenyl phosphate + Orthophosphate (R05627, EC 3.6.1.27). Catalysed by undecaprenyl-diphosphatase: R50073_29530.

Other genes on the map:
  ftsI (R50073_35020): cell division protein FtsI (penicillin-binding protein 3) [K03587; EC 3.4.16.4]
  ftsW (R50073_34970): peptidoglycan glycosyltransferase [K03588; EC 2.4.99.28]
  mrcB (R50073_03430): penicillin-binding protein 1B [K05365; EC 2.4.99.28, 3.4.16.4]
  mrcA (R50073_03660): penicillin-binding protein 1A [K05366; EC 2.4.99.28, 3.4.16.4]
  mrdA (R50073_39350): penicillin-binding protein 2 [K05515; EC 3.4.16.4]
  mrdB (R50073_39340): peptidoglycan glycosyltransferase [K05837; EC 2.4.99.28]
